Organism: Podarcis muralis. Proteins placed by automatic annotation (unreviewed entries).

Sub-pathway: succinyl-CoA from propanoyl-CoA
Step 1 of 3: propionyl-CoA carboxylase (EC 6.4.1.3). Genes: PCCA (A0A670JED2)
  propanoyl-CoA + hydrogencarbonate + ATP = (S)-methylmalonyl-CoA + ADP + phosphate + H(+) [RHEA:23720]
  butanoyl-CoA + hydrogencarbonate + ATP = (2S)-ethylmalonyl-CoA + ADP + phosphate + H(+) [RHEA:59520]

Pathway: propanoyl-CoA degradation (metabolic intermediate metabolism) in Podarcis muralis.
